Tricarboxylic acid cycle in Maledivibacter halophilus

Class: Carbohydrate metabolism. Proteins placed by automatic annotation (unreviewed entries).

Other members. Genes: SAMN02194393_01694 (A0A1T5KCV1), SAMN02194393_01696 (A0A1T5KD59)
